Transport, Outer Membrane in Marinobacter zhejiangensis CGMCC 1 7061
Subsystem of EMBL GEMs Marinobacter zhejiangensis CGMCC 1 7061, a genome-scale metabolic model of Marinobacter zhejiangensis CGMCC 1 7061. It holds 22 reactions and 9 genes.
The model file names no subsystems; reactions are grouped by the subsystem or pathway that their identifiers have in BiGG, VMH, KEGG or MetaCyc, so a group may be only a fragment of its pathway.

reaction | equation | compartment | EC | gene rule | PMID
3MBtex: 3-methylbutanoic acid transport via diffusion (extracellular to periplasm) | 3-Methylbutanoic acid [extracellular space] ⇌ 3-Methylbutanoic acid [periplasm] | several | - | WP_092020283.1 or WP_092020665.1 | -
ASO4tex: Arsenate transporter (extracellular to periplasm) | Arsenate [extracellular space] ⇌ Arsenate [periplasm] | several | - | WP_092020283.1 or WP_092020665.1 | -
CATECHOLtex: Catechol transport via diffusion  extracellular to periplasm | Catechol [extracellular space] ⇌ Catechol [periplasm] | several | - | - | -
CHOLS_ex: CHOLS LPAREN ex RPAREN | Choline sulfate [extracellular space] ⇌ Choline sulfate [periplasm] | several | - | WP_092021051.1 | -
DDCAtexi: Fatty acid (dodecanoate) transport via facilitated irreversible diffusion (extracellular to periplasm) | Dodecanoate (n-C12:0) [extracellular space] → Dodecanoate (n-C12:0) [periplasm] | several | - | WP_092020797.1 | -
FEENTERtonex: Fe-enterobactin transport via ton system (extracellular) | Fe-enterobactin [extracellular space] + H+ [periplasm] → H+ [cytosol] + Fe-enterobactin [periplasm] | several | - | - | -
GUAtex: Guanine transport via diffusion (extracellular to periplasm) | Guanine [extracellular space] ⇌ Guanine [periplasm] | several | - | WP_092020283.1 or WP_092020665.1 | -
HDCAtexi: Hexadecanoate transport via facilitated irreversible diffusion (extracellular to periplasm) | Hexadecanoate (n-C16:0) [extracellular space] → Hexadecanoate (n-C16:0) [periplasm] | several | - | WP_092020797.1 | -
HDCEAtexi: Hexadecenoate transport via facilitated irreversible diffusion (extracellular to periplasm) | Hexadecenoate (n-C16:1) [extracellular space] → Hexadecenoate (n-C16:1) [periplasm] | several | - | WP_092020797.1 | -
HPAtex: 4-hydroxyphenylacetate transport via diffusion (extracellular to periplasm) | 4-Hydroxyphenylacetate [extracellular space] ⇌ 4-Hydroxyphenylacetate [periplasm] | several | - | WP_092021908.1 | -
IBTtex: Isobutyrate transport via diffusion (extracellular to periplasm) | Isobutyrate [extracellular space] ⇌ Isobutyrate [periplasm] | several | - | WP_092020283.1 or WP_092020665.1 | -
K2L4Atex: KDO(2)-lipid IV A transport via vector (periplasm to extracellular) | KDO(2)-lipid IV(A) [periplasm] → KDO(2)-lipid IV(A) [extracellular space] | several | - | - | -
OCDCAtexi: Octadecanoate transport via facilitated irreversible diffusion (extracellular to periplasm) | Octadecanoate (n-C18:0) [extracellular space] → Octadecanoate (n-C18:0) [periplasm] | several | - | WP_092020797.1 | -
OCDCEAtexi: Octadecenoate (n-C18:1) transport via facilitated irreversible diffusion (extracellular to periplasm) | Octadecenoate (n-C18:1) [extracellular space] → Octadecenoate (n-C18:1) [periplasm] | several | - | WP_092020797.1 | -
P_Xylt1: P Xylt1 | P-methyltoluene [extracellular space] ⇌ P-methyltoluene [periplasm] | several | - | - | -
TOLtex: Toluene  outer membrane porin transport | Toluene [extracellular space] ⇌ Toluene [periplasm] | several | - | WP_092020283.1 or WP_092020476.1 or WP_092020665.1 | -
TTDCAtexi: Tetradecanoate transport via facilitated irreversible diffusion (extracellular to periplasm) | Tetradecanoate (n-C14:0) [extracellular space] → Tetradecanoate (n-C14:0) [periplasm] | several | - | WP_092020797.1 | -
TTDCEAtexi: Tetradecenoate transport via facilitated irreversible diffusion (extracellular to periplasm) | Tetradecenoate (n-C14:1) [extracellular space] → Tetradecenoate (n-C14:1) [periplasm] | several | - | WP_092020797.1 | -
NOVBCNtex: Novobiocin transport via diffusion (extracellular to periplasm) | Novobiocin [extracellular space] ⇌ Novobiocin [periplasm] | several | - | none (spontaneous) | -
NOVBCNtpp: Novobiocin transport via TolC system | H+ [periplasm] + Novobiocin [periplasm] → H+ [cytosol] + Novobiocin [extracellular space] | several | - | WP_092022533.1 and WP_092022535.1 and WP_092025141.1 | -
RFAMPtex: Rifampin transport via diffusion (extracellular to periplasm) | Rifampin [extracellular space] ⇌ Rifampin [periplasm] | several | - | none (spontaneous) | -
RFAMPtpp: Rifampin transport via TolC system | H+ [periplasm] + Rifampin [periplasm] → H+ [cytosol] + Rifampin [extracellular space] | several | - | WP_092022533.1 and WP_092022535.1 and WP_092025141.1 | -